Trehalose biosynthesis in Streptomyces corynorhini

Class: Glycan biosynthesis. Proteins placed by automatic annotation (unreviewed entries).

Member: trehalose-phosphatase (EC 3.1.3.12). Genes: otsB (DVH02_08315, A0A370BAB9)
  alpha,alpha-trehalose 6-phosphate + H2O = alpha,alpha-trehalose + phosphate [RHEA:23420]
Other members. Genes: treZ (DVH02_15890, A0A370BCK7)
